A KEGG organism pathway
Organism: Hymenobacter tibetensis (Prokaryotes > Bacteria > Bacteroidota > Hymenobacter)
Derived from the reference map by orthology, which does not show that the pathway is active here.

[Reaction sequence 1]
Step 1: D-Fructose 6-phosphate <=> D-Mannose 6-phosphate. D-Mannose 6-phosphate <=> D-Fructose 6-phosphate (R00772, EC 5.3.1.8). Catalysed by mannose-6-phosphate isomerase: MTX78_21280.
Step 2: D-Mannose 6-phosphate <=> D-Mannose 1-phosphate (R01818, EC 5.4.2.8). Catalysed by phosphomannomutase: glmM (MTX78_02425).
Step 3: D-Mannose 1-phosphate => GDP-mannose. GTP + D-Mannose 1-phosphate <=> Diphosphate + GDP-mannose (R00885, EC 2.7.7.13). Catalysed by mannose-1-phosphate guanylyltransferase: MTX78_18425.

[Reaction sequence 2]
Step 1: GDP-mannose => GDP-4-dehydro-6-deoxy-D-mannose. GDP-mannose <=> GDP-4-dehydro-6-deoxy-D-mannose + H2O (R00888, EC 4.2.1.47). Catalysed by GDPmannose 4,6-dehydratase: gmd (MTX78_05235).
Step 2: GDP-4-dehydro-6-deoxy-D-mannose <=> GDP-6-deoxy-D-mannose. GDP-6-deoxy-D-mannose + NAD+ <=> GDP-4-dehydro-6-deoxy-D-mannose + NADH + H+ (R03397, EC 1.1.1.281). Catalysed by GDP-4-dehydro-6-deoxy-D-mannose reductase: MTX78_04920. Alternatively: GDP-6-deoxy-D-mannose + NADP+ <=> GDP-4-dehydro-6-deoxy-D-mannose + NADPH + H+ (R03399, EC 1.1.1.281). Catalysed by GDP-4-dehydro-6-deoxy-D-mannose reductase: MTX78_04920.

[Further reactions]
- GDP-4-dehydro-6-deoxy-D-mannose => GDP-L-fucose. GDP-L-fucose + NADP+ <=> GDP-4-dehydro-6-deoxy-D-mannose + NADPH + H+ (R05692, EC 1.1.1.271). Catalysed by GDP-L-fucose synthase: MTX78_04900.
- D-Fructose => D-Fructose 6-phosphate. ATP + D-Fructose <=> ADP + D-Fructose 6-phosphate (R00760, EC 2.7.1.4). Catalysed by fructokinase: MTX78_07190, MTX78_11080, MTX78_17990, MTX78_01090.
- D-Fructose 6-phosphate => D-Fructose 1,6-bisphosphate. ATP + D-Fructose 6-phosphate <=> ADP + D-Fructose 1,6-bisphosphate (R00756, EC 2.7.1.11). Catalysed by 6-phosphofructokinase 1: pfkA (MTX78_13605); 6-phosphofructokinase 2: MTX78_03515.
- D-Fructose 1,6-bisphosphate => D-Fructose 6-phosphate. D-Fructose 1,6-bisphosphate + H2O <=> D-Fructose 6-phosphate + Orthophosphate (R00762, EC 3.1.3.11). Catalysed by fructose-1,6-bisphosphatase I: fbp (MTX78_08125), fbp (MTX78_10035).
- D-Fructose 1,6-bisphosphate <=> D-Glyceraldehyde 3-phosphate. D-Fructose 1,6-bisphosphate <=> Glycerone phosphate + D-Glyceraldehyde 3-phosphate (R01068, EC 4.1.2.13). Catalysed by fructose-bisphosphate aldolase, class II: fbaA (MTX78_04055).
- D-Glyceraldehyde 3-phosphate <=> Glycerone phosphate (R01015, EC 5.3.1.1). Catalysed by triosephosphate isomerase (TIM): tpiA (MTX78_02670).
- D-Fructose 1-phosphate <=> Glycerone phosphate + D-Glyceraldehyde (R02568, EC 4.1.2.13). Catalysed by fructose-bisphosphate aldolase, class II: fbaA.
- 1,4-beta-D-Mannan => D-Mannose. 1,4-beta-D-Mannan + (n-1) H2O <=> n D-Mannose (R01332, EC 3.2.1.78). Catalysed by mannan endo-1,4-beta-mannosidase: MTX78_21610.
- Fructan => D-Fructose. Fructan(n+1) + H2O <=> D-Fructose + Fructan(n) (R00879, EC 3.2.1.80). Catalysed by fructan beta-fructosidase: MTX78_07185.
- L-Rhamnose <=> L-Rhamnulose (R02437, EC 5.3.1.14). Catalysed by L-rhamnose isomerase / sugar isomerase: MTX78_14160.
- alpha-D-Glucose <=> D-Fructose (R00878, EC 5.3.1.5). Catalysed by xylose isomerase: xylA (MTX78_05690), xylA (MTX78_06390).
- D-Allose 6-phosphate <=> D-Allulose 6-phosphate (R09030, EC 5.3.1.6). Catalysed by ribose 5-phosphate isomerase B: rpiB (MTX78_22825).
- L-Fucono-1,5-lactone => L-Fuconate. L-Fucono-1,5-lactone + H2O <=> L-Fuconate (R10689, EC 3.1.1.120). Catalysed by L-fucono-1,5-lactonase: MTX78_10805.
- beta-L-Fucopyranose => L-Fucono-1,5-lactone. beta-L-Fucopyranose + NADP+ <=> L-Fucono-1,5-lactone + NADPH + H+ (R13105, EC 1.1.1.435). Catalysed by L-fucose dehydrogenase: MTX78_20690, MTX78_23820.

[Compounds on the reference map, across all species]
D-Fructose 6-phosphate; D-Fructose; GDP-mannose; Glycerone phosphate; D-Glyceraldehyde 3-phosphate; D-Mannose; (S)-Lactate; L-Sorbose; alpha-D-Glucose; D-Mannose 6-phosphate; GDP-L-fucose; D-Fructose 1,6-bisphosphate; Mannitol; (S)-Lactaldehyde; Mannan; L-Rhamnose; D-Glyceraldehyde; D-Mannose 1-phosphate; D-Mannitol 1-phosphate; beta-D-Fructose 2,6-bisphosphate; D-Sorbitol; L-Rhamnulose; GDP-D-mannuronate; L-Fucose; D-Fructose 1-phosphate; Sorbitol 6-phosphate; L-Fuculose 1-phosphate; L-Rhamnulose 1-phosphate; GDP-4-dehydro-6-deoxy-D-mannose; Fructan; D-Allose; L-Fuconate; L-Fuculose; (Alginate)n; L-Rhamnonate; L-Rhamnofuranose; 1,4-beta-D-Mannan; Sorbose 1-phosphate; D-Allose 6-phosphate; GDP-6-deoxy-D-talose; L-Fucose 1-phosphate; L-Rhamnono-1,4-lactone; GDP-6-deoxy-D-mannose; beta-D-Fructose 2-phosphate; 2-Dehydro-3-deoxy-L-fuconate; 2-Dehydro-3-deoxy-L-rhamnonate; (beta-D-Mannuronate)n; Oligouronide with 4-deoxy-alpha-L-erythro-hex-4-enopyranuronosyl group; ADP-mannose; 2-(alpha-D-Mannosyl)-3-phosphoglycerate; 2-O-(alpha-D-Mannosyl)-D-glycerate; L-Fucono-1,5-lactone; D-Allulose 6-phosphate; 2,4-Diketo-3-deoxy-L-fuconate; beta-L-Fucopyranose

The pathway described above: Fructose and mannose metabolism - Hymenobacter tibetensis
KEGG pathway htb00051
Class: Metabolism > Carbohydrate metabolism

[Modules complete in this genome]
- GDP-L-Fuc biosynthesis, GDP-Man => GDP-L-Fuc (M01016)
- GDP-Man biosynthesis, Fru-6P => GDP-Man (M01000)
- GDP-D-Rha biosynthesis, GDP-Man => GDP-D-Rha (M01018)

[Related pathways]
- Glycolysis / Gluconeogenesis; Galactose metabolism; Ascorbate and aldarate metabolism; Amino sugar and nucleotide sugar metabolism; Pyruvate metabolism
